Organism: Dothistroma septosporum NZE10. Proteins placed by automatic annotation (unreviewed entries).

Sub-pathway: UDP-alpha-D-glucuronate from UDP-alpha-D-glucose
Step 1 of 1: UDP-glucose 6-dehydrogenase (EC 1.1.1.22). Genes: DOTSEDRAFT_66760 (M2YIK7), DOTSEDRAFT_74500 (N1PF13), DOTSEDRAFT_117555 (N1PXB8)
  UDP-alpha-D-glucose + 2 NAD(+) + H2O = UDP-alpha-D-glucuronate + 2 NADH + 3 H(+) [RHEA:23596]

Pathway: UDP-alpha-D-glucuronate biosynthesis (nucleotide-sugar biosynthesis) in Dothistroma septosporum NZE10.
